One subsystem of 16bestgem Undaria pinnatifida, a genome-scale metabolic model of Undaria pinnatifida: 6 reactions and 17 genes.

- (S)-malate <-> fumarate + H2O in the cytosol. (S)-Malate hydro-lyase, encoded by (UNPIN0104CG0160) or (UNPIN0567CG0080) or (UNPIN0046CG0330).
- an electron-transfer quinone + succinate <-> an electron-transfer quinol + fumarate in the cytosol. succinate dehydrogenase (ubiquinone), encoded by (UNPIN0490CG0030) or (UNPIN1077CG0020) or (UNPIN0342CG0130) or (UNPIN0068CG0360) or (UNPIN0059CG0270).
- D-threo-isocitrate + NADP+ <-> 2-oxoglutarate + CO2 + NADPH in the cytosol. IDH (ambiguous), encoded by UNPIN0088CG0400.
- (S)-malate + NAD+ <-> oxaloacetate + NADH + H+ in the cytosol. (S)-malate:NAD+ oxidoreductase, encoded by (UNPIN0175CG0090) or (UNPIN0350CG0120 and UNPIN0111CG0020) or (UNPIN0032CG0130) or (UNPIN0136CG0270) or (UNPIN0111CG0020) or (UNPIN0350CG0120).
- acetyl-CoA + H2O + oxaloacetate -> citrate + CoA + H+ in the cytosol. Citrate oxaloacetate-lyase ((pro-3S)-CH2COO- -> acetyl-CoA), encoded by (UNPIN0013CG0610) or (UNPIN0294CG0160).
- succinate semialdehyde + NADP+ + H2O -> succinate + NADPH + 2 H+ in the cytosol. Succinate-semialdehyde:NADP+ oxidoreductase, encoded by UNPIN0017CG0270.

Subsystem: TCA cycle IV (2-oxoglutarate decarboxylase)